A KEGG organism pathway
Organism: Raoultibacter timonensis (Prokaryotes > Bacteria > Actinomycetota > Raoultibacter)
Projected from a reference pathway through KEGG orthologs, so not all of it need apply to this organism.

## Reaction sequence 1 (genes listed for only part of it)
1. Pyruvate + Thiamin diphosphate => 2-(alpha-Hydroxyethyl)thiamine diphosphate. Reaction R00014. No gene is listed for this step.
2. 2-(alpha-Hydroxyethyl)thiamine diphosphate + Enzyme N6-(lipoyl)lysine => [Dihydrolipoyllysine-residue acetyltransferase] S-acetyldihydrolipoyllysine + Thiamin diphosphate. Reaction R03270. No gene is listed for this step.
3. [Dihydrolipoyllysine-residue acetyltransferase] S-acetyldihydrolipoyllysine <=> Acetyl-CoA + Enzyme N6-(dihydrolipoyl)lysine. Reaction R02569. No gene is listed for this step.
* Alternative to steps 1-3: Pyruvate => Acetyl-CoA. Pyruvate + CoA + NAD+ <=> Acetyl-CoA + CO2 + NADH + H+ (R00209, EC 1.2.1.104). Catalysed by dihydrolipoyl dehydrogenase: CE91St31_29280. Alternatively: 2 Reduced ferredoxin + Acetyl-CoA + CO2 + 2 H+ <=> 2 Oxidized ferredoxin + Pyruvate + CoA (R01196, EC 1.2.7.1, 1.2.7.11). Catalysed by 2-oxoglutarate/2-oxoacid ferredoxin oxidoreductase subunit alpha: CE91St31_18010; 2-oxoglutarate/2-oxoacid ferredoxin oxidoreductase subunit beta: CE91St31_18000; pyruvate-ferredoxin/flavodoxin oxidoreductase: nifJ2 (CE91St31_21430). Alternatively: Pyruvate + CoA + Oxidized flavodoxin <=> Acetyl-CoA + CO2 + Reduced flavodoxin (R10866, EC 1.2.8.1). Catalysed by pyruvate-ferredoxin/flavodoxin oxidoreductase: nifJ2.
4. Enzyme N6-(dihydrolipoyl)lysine <=> Enzyme N6-(lipoyl)lysine. Enzyme N6-(dihydrolipoyl)lysine + NAD+ <=> Enzyme N6-(lipoyl)lysine + NADH + H+ (R07618, EC 1.8.1.4). Catalysed by dihydrolipoyl dehydrogenase: CE91St31_29280.

## Reaction sequence 2
1. Acetyl-CoA <=> Acetyl phosphate. Acetyl-CoA + Orthophosphate <=> CoA + Acetyl phosphate (R00230, EC 2.3.1.8). Catalysed by phosphate acetyltransferase: pta (CE91St31_16520).
2. Acetyl phosphate <=> Acetate. ATP + Acetate <=> ADP + Acetyl phosphate (R00315, EC 2.7.2.1). Catalysed by acetate kinase: CE91St31_16510.

## Further reactions
* Pyruvate <=> Phosphoenolpyruvate. ATP + Pyruvate + Orthophosphate <=> AMP + Phosphoenolpyruvate + Diphosphate (R00206, EC 2.7.9.1). Catalysed by pyruvate, orthophosphate dikinase: CE91St31_15920.
* Oxaloacetate <=> (S)-Malate. (S)-Malate + NAD+ <=> Oxaloacetate + NADH + H+ (R00342, EC 1.1.1.37). Catalysed by malate dehydrogenase: mdh (CE91St31_12350).
* Acetate <=> Acetyl adenylate. ATP + Acetate <=> Diphosphate + Acetyl adenylate (R00316, EC 6.2.1.1). Catalysed by acetyl-CoA synthetase: CE91St31_17970, CE91St31_18060, acsA (CE91St31_25030).
* Acetyl adenylate <=> Acetyl-CoA. Acetyl adenylate + CoA <=> AMP + Acetyl-CoA (R00236, EC 6.2.1.1). Catalysed by acetyl-CoA synthetase: CE91St31_17970, CE91St31_18060, acsA.
* Acetyl-CoA => Malonyl-CoA. ATP + Acetyl-CoA + HCO3- <=> ADP + Orthophosphate + Malonyl-CoA (R00742, EC 6.4.1.2). Catalysed by acetyl-CoA carboxylase, biotin carboxylase subunit: accC_1 (CE91St31_27120), accC_2 (CE91St31_30200); acetyl-CoA carboxylase biotin carboxyl carrier protein: accB (CE91St31_30190).
* Acetyl-CoA => alpha-Isopropylmalate. alpha-Isopropylmalate + CoA <=> Acetyl-CoA + 3-Methyl-2-oxobutanoic acid + H2O (R01213, EC 2.3.3.13). Catalysed by 2-isopropylmalate synthase: leuA (CE91St31_18740), CE91St31_29020.
* Oxaloacetate => Pyruvate. Oxaloacetate + 2 Sodium cation <=> Pyruvate + CO2 + 2 Sodium cation (R12212, EC 7.2.4.2). Catalysed by oxaloacetate decarboxylase (Na+ extruding) subunit alpha: CE91St31_27130.
* (S)-Malate <=> Fumarate. (S)-Malate <=> Fumarate + H2O (R01082, EC 4.2.1.2). Catalysed by fumarate hydratase subunit alpha: CE91St31_12360; fumarate hydratase subunit beta: CE91St31_12370.
* Acetaldehyde <=> Acetate. Acetaldehyde + NAD+ + H2O <=> Acetate + NADH + H+ (R00710, EC 1.2.1.3). Catalysed by aldehyde dehydrogenase (NAD+): CE91St31_08560, CE91St31_18730.
* Ethanol <=> Acetaldehyde. Ethanol + NAD+ <=> Acetaldehyde + NADH + H+ (R00754, EC 1.1.1.1). Catalysed by alcohol dehydrogenase: CE91St31_04440, dhaT (CE91St31_08570).
* (R)-S-Lactoylglutathione => (R)-Lactate. (R)-S-Lactoylglutathione + H2O <=> Glutathione + (R)-Lactate (R01736, EC 3.1.2.6). Catalysed by hydroxyacylglutathione hydrolase: CE91St31_28200.
* (R)-S-Lactoylglutathione <=> Methylglyoxal. (R)-S-Lactoylglutathione <=> Glutathione + Methylglyoxal (R02530, EC 4.4.1.5). Catalysed by lactoylglutathione lyase: CE91St31_05060.

## Compounds on the reference map, across all species
Pyruvate; Acetyl-CoA; Acetate; Oxaloacetate; Succinate; Formate; Thiamin diphosphate; Phosphoenolpyruvate; Malonyl-CoA; Acetaldehyde; Fumarate; (S)-Malate; (S)-Lactate; Acetyl phosphate; (R)-Lactate; Acetoacetyl-CoA; (S)-Lactaldehyde; Ethanol; Methylglyoxal; (R)-Lactaldehyde; (R)-2-Hydroxybutane-1,2,4-tricarboxylate; (R)-2-Ethylmalate; alpha-Isopropylmalate; Acetylenedicarboxylate; (R)-S-Lactoylglutathione; 2-Hydroxyethylenedicarboxylate; 2-(alpha-Hydroxyethyl)thiamine diphosphate; Acetyl adenylate; 2-Propylmalate; Enzyme N6-(lipoyl)lysine; Enzyme N6-(dihydrolipoyl)lysine; [Dihydrolipoyllysine-residue acetyltransferase] S-acetyldihydrolipoyllysine

This pathway is Pyruvate metabolism - Raoultibacter timonensis.
KEGG pathway rts00620
Class: Metabolism > Carbohydrate metabolism

## Modules complete in this genome
* Phosphate acetyltransferase-acetate kinase pathway, acetyl-CoA => acetate (M00579)
* Pyruvate oxidation, pyruvate => acetyl-CoA (M00307)

## Related pathways
* Glycolysis / Gluconeogenesis; Citrate cycle (TCA cycle); Fatty acid biosynthesis; Alanine, aspartate and glutamate metabolism; Glycine, serine and threonine metabolism; Valine, leucine and isoleucine biosynthesis; Lysine biosynthesis; Glyoxylate and dicarboxylate metabolism; Propanoate metabolism; Butanoate metabolism; Nicotinate and nicotinamide metabolism
